DDX27: predicted functional interactions
Reactome functional interaction network. Organism: Homo sapiens.

- DDX27 has a predicted functional interaction (classifier score) with AATF (0.89), ABCF1 (0.92), BOP1 (0.96), DCAF13 (0.97), DDX10 (0.89), DDX18 (0.90), DDX21 (0.92), DDX24 (0.92), DDX31 (0.91), DDX56 (0.88), DHX37 (0.90), DKC1 (0.92), EIF6 (0.89), FTSJ3 (0.97), GNL2 (0.90), GRWD1 (0.90), GTPBP4 (0.93), KRR1 (0.89), MYBBP1A (0.91), NAT10 (0.91), NOP14 (0.89), NOP2 (0.97), NOP53 (0.89), NOP56 (0.93), NOP58 (0.94), PDCD11 (0.98), PES1 (0.97), PPAN (0.93), REXO4 (0.90), RPL14 (0.94), RPL26 (0.89), RPL7A (0.93), RPL7L1 (0.90), RPLP0 (0.88), RPS19 (0.89), RPS6 (0.93), RRP15 (0.91), RRP1B (0.94), SURF6 (0.95), UTP14A (0.92), WDR12 (0.93).